Organism: Pseudomonas lini. Proteins placed by automatic annotation (unreviewed entries).

Sub-pathway: AMP from ADP
Step 1 of 1: adenylate kinase (EC 2.7.4.3). Genes: adk (SAMN04490191_6085, A0A0J6HHW3)
  AMP + ATP = 2 ADP [RHEA:12973]

Sub-pathway: AMP from adenine
Step 1 of 1: adenine phosphoribosyltransferase (EC 2.4.2.7). Genes: apt (SAMN04490191_5230, A0A0J6HCB4)
  AMP + diphosphate = 5-phospho-alpha-D-ribose 1-diphosphate + adenine [RHEA:16609]

Pathway: AMP biosynthesis via salvage pathway (purine metabolism) in Pseudomonas lini.
